Organism: Flavobacterium xinjiangense. Proteins placed by automatic annotation (unreviewed entries).

Sub-pathway: 7,8-diaminononanoate from 8-amino-7-oxononanoate (SAM route)
Step 1 of 1: adenosylmethionine--8-amino-7-oxononanoate transaminase (EC 2.6.1.62). Genes: bioA (SAMN05216269_10253, A0A1M7F6J3)
  (8S)-8-amino-7-oxononanoate + S-adenosyl-L-methionine = S-adenosyl-4-methylsulfanyl-2-oxobutanoate + (7R,8S)-7,8-diammoniononanoate [RHEA:16861]

Sub-pathway: biotin from 7,8-diaminononanoate
Step 1 of 2: dethiobiotin synthase (EC 6.3.3.3). Genes: bioD (SAMN05216269_10252, A0A1M7F776)
  (7R,8S)-7,8-diammoniononanoate + CO2 + ATP = (4R,5S)-dethiobiotin + ADP + phosphate + 3 H(+) [RHEA:15805]
Step 2 of 2: biotin synthase (EC 2.8.1.6). Genes: bioB (SAMN05216269_10263, A0A1M7F7D8)
  (4R,5S)-dethiobiotin + (sulfur carrier)-SH + 2 reduced [2Fe-2S]-[ferredoxin] + 2 S-adenosyl-L-methionine = (sulfur carrier)-H + biotin + 2 5'-deoxyadenosine + 2 L-methionine + 2 oxidized [2Fe-2S]-[ferredoxin] [RHEA:22060]

Pathway: biotin biosynthesis (cofactor biosynthesis) in Flavobacterium xinjiangense.
